Protein modification > glycosylation > N-linked glycosylation > dolichol-phosphate-linked oligosaccharide precursor assembly > flippase (RFT1)
Solanum lycopersicum, MapMan bin assignment (PLAZA 5.0)

Identifier: 18.1.1.4.12
Parent bin: Protein modification > glycosylation > N-linked glycosylation > dolichol-phosphate-linked oligosaccharide precursor assembly

Genes assigned to this bin (1):
- Solyc05g051630.4
